Organism: Natronobacterium haloterrestre. Proteins placed by automatic annotation (unreviewed entries).

Sub-pathway: dinitrogen from nitrate
Step 4 of 4: nitrous-oxide reductase (EC 1.7.2.4). Genes: SAMN05444422_10140 (A0A1I1CZC9)
  N2 + 2 Fe(III)-[cytochrome c] + H2O = nitrous oxide + 2 Fe(II)-[cytochrome c] + 2 H(+) [RHEA:43108]

Pathway: nitrate reduction (denitrification) (nitrogen metabolism) in Natronobacterium haloterrestre.
